Organism: Ignatzschineria indica. Proteins placed by automatic annotation (unreviewed entries).

Sub-pathway: glutaryl-CoA from L-lysine
Step 6 of 6: dihydrolipoyllysine-residue succinyltransferase (EC 2.3.1.61). Genes: DC082_10375 (A0A2U2AHV2)
  N(6)-[(R)-dihydrolipoyl]-L-lysyl-[protein] + succinyl-CoA = N(6)-[(R)-S(8)-succinyldihydrolipoyl]-L-lysyl-[protein] + CoA [RHEA:15213]

Pathway: L-lysine degradation via saccharopine pathway (amino-acid degradation) in Ignatzschineria indica.
